One subsystem of AGORA2 Aeromonas media ARB13, a genome-scale metabolic model of Aeromonas media ARB13, version 2.01: 19 reactions and 25 genes.

- L-aspartate + ATP => 4-Phospho-L-aspartate + ADP in the cytosol. aspartate kinase, irreversible, encoded by Aeromonas_media_ARB13__.RAST.CDS.4248 or Aeromonas_media_ARB13__.RAST.CDS.132 or Aeromonas_media_ARB13__.RAST.CDS.1818 or Aeromonas_media_ARB13__.RAST.CDS.547.
- L-Aspartate 4-semialdehyde + NADP+ + phosphate <=> 4-Phospho-L-aspartate + H+ + NADPH in the cytosol. aspartate-semialdehyde dehydrogenase (EC 1.2.1.11), encoded by Aeromonas_media_ARB13__.RAST.CDS.3035 or Aeromonas_media_ARB13__.RAST.CDS.2971. MetaNetX MNXR832.
- O2 + D-proline => 1-pyrroline-2-carboxylate + Hydrogen peroxide + H+ in the cytosol. pro-D[c]:oxygen oxidoreductase (deaminating) (EC 1.4.3.3), encoded by Aeromonas_media_ARB13__.RAST.CDS.3786. MetaNetX MNXR68756.
- L-homoserine + NAD+ <=> L-Aspartate 4-semialdehyde + H+ + NADH in the cytosol. homoserine dehydrogenase (NADH) (EC 1.1.1.3), encoded by Aeromonas_media_ARB13__.RAST.CDS.4248 or Aeromonas_media_ARB13__.RAST.CDS.132. MetaNetX MNXR3044.
- L-homoserine + NADP+ <=> L-Aspartate 4-semialdehyde + H+ + NADPH in the cytosol. homoserine dehydrogenase (NADPH) (EC 1.1.1.3), encoded by Aeromonas_media_ARB13__.RAST.CDS.132 or Aeromonas_media_ARB13__.RAST.CDS.4248. MetaNetX MNXR3045.
- ATP + L-homoserine => ADP + H+ + O-phosphonato-L-homoserine(2-) in the cytosol. homoserine kinase (EC 2.7.1.39), encoded by Aeromonas_media_ARB13__.RAST.CDS.4249. Rhea 13988; KEGG R01771; MetaNetX MNXR100737.
- H2O + O-phosphonato-L-homoserine(2-) => phosphate + L-threonine in the cytosol. Threonine Synthase (EC 4.2.3.1), encoded by Aeromonas_media_ARB13__.RAST.CDS.4250. KEGG R01466; MetaNetX MNXR104846.
- L-threonine => Acetaldehyde + Glycine in the cytosol. Threonine aldolase, encoded by Aeromonas_media_ARB13__.RAST.CDS.4131.
- Glycine + H+ + Lipoylprotein => S-Aminomethyldihydrolipoylprotein + CO2 in the cytosol. glycine-cleavage complex (EC 1.4.4.2), encoded by Aeromonas_media_ARB13__.RAST.CDS.1139. MetaNetX MNXR55549.
- S-Aminomethyldihydrolipoylprotein + 5,6,7,8-Tetrahydrofolate => Dihydrolipolprotein + 5,10-Methylenetetrahydrofolate + Ammonium in the cytosol. glycine cleavage complex (EC 2.1.2.10), encoded by Aeromonas_media_ARB13__.RAST.CDS.1141 and Aeromonas_media_ARB13__.RAST.CDS.1140. MetaNetX MNXR82977.
- Dihydrolipolprotein + NAD+ => H+ + Lipoylprotein + NADH in the cytosol. glycine-cleavage complex (EC 1.8.1.4), encoded by Aeromonas_media_ARB13__.RAST.CDS.249 or (Aeromonas_media_ARB13__.RAST.CDS.1139 and Aeromonas_media_ARB13__.RAST.CDS.1140) or unknown genes and Aeromonas_media_ARB13__.RAST.CDS.1140). MetaNetX MNXR2572.
- L-serine + 5,6,7,8-Tetrahydrofolate <=> Glycine + H2O + 5,10-Methylenetetrahydrofolate in the cytosol. Glycine Hydroxymethyltransferase, Reversible (EC 2.1.2.1), encoded by Aeromonas_media_ARB13__.RAST.CDS.817. Rhea 15484; KEGG R00945; MetaNetX MNXR100142.
- Acetyl-CoA + Glycine <=> L-2-amino-3-oxobutanoic acid + CoA in the cytosol. glycine C-acetyltransferase (EC 2.3.1.29), encoded by Aeromonas_media_ARB13__.RAST.CDS.3430. MetaNetX MNXR69171.
- NAD+ + L-threonine => L-2-amino-3-oxobutanoic acid + H+ + NADH in the cytosol. L-threonine dehydrogenase (EC 1.1.1.103), encoded by Aeromonas_media_ARB13__.RAST.CDS.3431. MetaNetX MNXR69968.
- L-threonine => 2-Oxobutanoate + Ammonium in the cytosol. L-Threonine Deaminase (EC 4.3.1.19), encoded by Aeromonas_media_ARB13__.RAST.CDS.349. KEGG R00996; MetaNetX MNXR104714.
- 3-Phospho-D-glycerate + NAD+ <=> 3-phosphonatooxypyruvate(3-) + H+ + NADH in the cytosol. 3-Phospho-D-glycerateNAD+ 2-oxidoreductase (EC 1.1.1.95), encoded by Aeromonas_media_ARB13__.RAST.CDS.3931 or Aeromonas_media_ARB13__.RAST.CDS.1743 or Aeromonas_media_ARB13__.RAST.CDS.3752. MetaNetX MNXR4184.
- 3-phosphonatooxypyruvate(3-) + L-glutamate => 2-Oxoglutarate + O-Phospho-L-serine in the cytosol. Phosphoserine Transaminase (EC 2.6.1.52), encoded by Aeromonas_media_ARB13__.RAST.CDS.3106. Rhea 14332; KEGG R04173; MetaNetX MNXR103225.
- H2O + O-Phospho-L-serine => phosphate + L-serine in the cytosol. Phosphoserine Phosphatase (L-Serine) (EC 3.1.3.3), encoded by Aeromonas_media_ARB13__.RAST.CDS.1120 or Aeromonas_media_ARB13__.RAST.CDS.576. Rhea 21211; KEGG R00582; MetaNetX MNXR103260.
- D-serine => Ammonium + Pyruvate in the cytosol. d_Serine deaminase (EC 4.3.1.18), encoded by Aeromonas_media_ARB13__.RAST.CDS.3285. MetaNetX MNXR84189.

Subsystem: Glycine, serine, alanine, and threonine metabolism